Glycogen biosynthesis in Pitta sordida

Class: Glycan biosynthesis. Proteins placed by automatic annotation (unreviewed entries).

Member: glycogen(starch) synthase (EC 2.4.1.11). Genes: Gys2 (PITSOR_R13447, A0A851F297)
  [(1->4)-alpha-D-glucosyl](n) + UDP-alpha-D-glucose = [(1->4)-alpha-D-glucosyl](n+1) + UDP + H(+) [RHEA:18549]
Member: UTP--glucose-1-phosphate uridylyltransferase (EC 2.7.7.9). Genes: Ugp2 (PITSOR_R02530, A0A851FHM0)
  alpha-D-glucose 1-phosphate + UTP + H(+) = UDP-alpha-D-glucose + diphosphate [RHEA:19889]
